A KEGG organism pathway
Organism: Richelia sinica (Prokaryotes > Bacteria > Cyanobacteriota > Richelia)
The steps and any description are KEGG's general ones. This genome's genes are matched to them by orthology.
Only part of this genome's gene assignments is listed here.

[Reactions]
* 1D-myo-Inositol 3-phosphate => myo-Inositol. 1D-myo-Inositol 3-phosphate + H2O <=> myo-Inositol + Orthophosphate (R01187, EC 3.1.3.25). Catalysed by myo-inositol-1(or 4)-monophosphatase: B6N60_00728, B6N60_01965.
* Inositol 1-phosphate => myo-Inositol. Inositol 1-phosphate + H2O <=> myo-Inositol + Orthophosphate (R01185, EC 3.1.3.25). Catalysed by myo-inositol-1(or 4)-monophosphatase: B6N60_00728, B6N60_01965.
* 2,4,6/3,5-Pentahydroxycyclohexanone <=> 3D-3,5/4-Trihydroxycyclohexane-1,2-dione. 2,4,6/3,5-Pentahydroxycyclohexanone <=> 3D-3,5/4-Trihydroxycyclohexane-1,2-dione + H2O (R02782, EC 4.2.1.44). Catalysed by inosose dehydratase: B6N60_03737.
* Glycerone phosphate => D-Glyceraldehyde 3-phosphate. D-Glyceraldehyde 3-phosphate <=> Glycerone phosphate (R01015, EC 5.3.1.1). Catalysed by triosephosphate isomerase (TIM): B6N60_03744.
* myo-Inositol 4-phosphate => myo-Inositol. myo-Inositol 4-phosphate + H2O <=> myo-Inositol + Orthophosphate (R01186, EC 3.1.3.25). Catalysed by myo-inositol-1(or 4)-monophosphatase: B6N60_00728, B6N60_01965.
* Phytic acid => D-myo-Inositol 1,2,4,5,6-pentakisphosphate. Phytic acid + H2O <=> D-myo-Inositol 1,2,4,5,6-pentakisphosphate + Orthophosphate (R03371, EC 3.1.3.8). Catalysed by 3-phytase: B6N60_03135.

The pathway described above: Inositol phosphate metabolism - Richelia sinica
KEGG pathway rsin00562
Class: Metabolism > Carbohydrate metabolism
